Organism: Mycobacterium decipiens. Proteins placed by automatic annotation (unreviewed entries).

Sub-pathway: CDP-diacylglycerol from sn-glycerol 3-phosphate
Step 1 of 3: glycerol-3-phosphate 1-O-acyltransferase (EC 2.3.1.15). Genes: plsB (B8W66_07750, A0A1X2LWU6)
  sn-glycerol 3-phosphate + an acyl-CoA = a 1-acyl-sn-glycero-3-phosphate + CoA [RHEA:15325]
Step 3 of 3: phosphatidate cytidylyltransferase (EC 2.7.7.41). Genes: B8W66_04985 (A0A1X2LYV1)
  a 1,2-diacyl-sn-glycero-3-phosphate + CTP + H(+) = a CDP-1,2-diacyl-sn-glycerol + diphosphate [RHEA:16229]

Pathway: CDP-diacylglycerol biosynthesis (phospholipid metabolism) in Mycobacterium decipiens.
